Organism: Zea mays Oh7B
Source: MaizeGDB_E2P2_Oh7B E2P2 pathway table (computationally predicted pathway/genome database)

Reaction steps:
1. UDP-α-D-glucose + a 1,3-β-D-glucan => a 1,3-β-D-glucan + UDP (EC 2.4.1.34)
   enzyme: 1,3-beta-glucan synthase, encoded by Zm00038ab001500, Zm00038ab002230, Zm00038ab027240, Zm00038ab029150, Zm00038ab029160, Zm00038ab036410, Zm00038ab050060, Zm00038ab050570, Zm00038ab117230, Zm00038ab146620, Zm00038ab155790, Zm00038ab160330, Zm00038ab165930, Zm00038ab166070, Zm00038ab166820, Zm00038ab172110, Zm00038ab193390, Zm00038ab233020, Zm00038ab243370, Zm00038ab264760, Zm00038ab264770, Zm00038ab264780, Zm00038ab266780, Zm00038ab267090, Zm00038ab271930, Zm00038ab274480, Zm00038ab274500, Zm00038ab278350, Zm00038ab309420, Zm00038ab408640, Zm00038ab422300

Genes (31): Zm00038ab001500, Zm00038ab002230, Zm00038ab027240, Zm00038ab029150, Zm00038ab029160, Zm00038ab036410, Zm00038ab050060, Zm00038ab050570, Zm00038ab117230, Zm00038ab146620, Zm00038ab155790, Zm00038ab160330, Zm00038ab165930, Zm00038ab166070, Zm00038ab166820, Zm00038ab172110, Zm00038ab193390, Zm00038ab233020, Zm00038ab243370, Zm00038ab264760, Zm00038ab264770, Zm00038ab264780, Zm00038ab266780, Zm00038ab267090, Zm00038ab271930, Zm00038ab274480, Zm00038ab274500, Zm00038ab278350, Zm00038ab309420, Zm00038ab408640, Zm00038ab422300

This is the pathway 1,3-β-D-glucan biosynthesis

Identifier: PWY-6773
Synonyms: callose biosynthesis
Pathway class: Polysaccharide Biosynthesis
Evidence in the reference record: computational

Summary (from the reference record of this pathway):
Cell walls of higher plants contain callose, which is a linear homopolysaccharide made up a 1,3-β-D-glucan with β-1,6 branches. Callose plays an important role in many processes associated with plant development and in response to environmental stimuli in the form of abiotic and biotic stresses. Callose is also a transitory component of cell plate involved in the formation of new walls during cell division. It is a structural component of plasmodesmatal canals, and is also found in developing cell walls of fibre cells and cotton seed hairs [PMID 19410266]. The source for the sugar units for callose biosynthesis is UDP-D-glucose, and the main enzyme in callose biosynthesis is callose synthase. The molecular mechanism underlying callose biosynthesis is still poorly understood. Molecular studies have revealed a set of genes in Arabidopsis genome that catalyze and degrade callose [PMID 19286936]. 12 glucan synthase like (GSL) genes appear to be involved in male gametogenesis in Arabidopsis [PMID 18315544]. Two genes, GSL1 and GSL5, are also known to play a role in pollen development and fertility [PMID 16021399]. Callose is degraded by β-1,3-glucanases [PMID 11785931]. See [PMID 19816126] for a review.
